Nitrotoluene degradation - Clostridium hylemonae
KEGG pathway chyl00633
Organism: Clostridium hylemonae (Prokaryotes > Bacteria > Clostridia > Lachnoclostridium)
The steps and any description are KEGG's general ones. This genome's genes are matched to them by orthology.
Class: Metabolism > Xenobiotics biodegradation and metabolism

Reactions
- 2,4-Diamino-6-nitrotoluene <=> 2,4-Diamino-6-hydroxylaminotoluene (R08034, EC 1.2.7.1, 1.2.7.4). Catalysed by pyruvate ferredoxin oxidoreductase beta subunit: CE91St63_20500; pyruvate ferredoxin oxidoreductase gamma subunit: CE91St63_20530; anaerobic carbon-monoxide dehydrogenase iron sulfur subunit: CE91St63_07000; anaerobic carbon-monoxide dehydrogenase catalytic subunit: CE91St63_06990.

Compounds on the reference map, across all species
4-Cresol; (S)-Methylmalonate semialdehyde; 2,4-Dinitrotoluene; 2,4-Diaminotoluene; Trinitrotoluene; 4-Hydroxylamino-2,6-dinitrotoluene; 2-Hydroxylamino-4,6-dinitrotoluene; 4-Amino-2,6-dinitrotoluene; 2-Amino-4,6-dinitrotoluene; 2,4-Diamino-6-nitrotoluene; 2,6-Diamino-4-nitrotoluene; 2-Amino-4-nitrotoluene; 2,4-Diamino-6-hydroxylaminotoluene; 2,4,6-Triaminotoluene; 2,4,6-Trihydroxytoluene; 2,4-Dihydroxylamino-6-nitrotoluene; 4-Amino-2-hydroxylamino-6-nitrotoluene; 4,4',6,6'-Tetranitro-2,2'-azoxytoluene; 2,4',6,6'-Tetranitro-2',4-azoxytoluene; 2,2',6,6'-Tetranitro-4,4'-azoxytoluene; 2-Amino-5-hydroxyl-4-hydroxylamino-6-nitrotoluene; 4-Acetamido-2-amino-6-nitrotoluene; 4-Methyl-5-nitrocatechol; 2-Hydroxy-5-methylquinone; 2,4,5-Trihydroxytoluene; cis,cis-2,4-Dihydroxy-5-methyl-6-oxo-2,4-hexadienoate; 4-Amino-2-nitrotoluene

Related pathways
- Valine, leucine and isoleucine degradation
